Organism: Spodoptera exigua. Proteins placed by automatic annotation (unreviewed entries).

Sub-pathway: 5-phospho-alpha-D-ribose 1-diphosphate from D-ribose 5-phosphate (route I)
Step 1 of 1: ribose-phosphate diphosphokinase (EC 2.7.6.1). Genes: HW555_014093 (A0A835G246), HW555_000312 (A0A835L9S4)
  D-ribose 5-phosphate + ATP = 5-phospho-alpha-D-ribose 1-diphosphate + AMP + H(+) [RHEA:15609]

Not placed at a step:
Other members. Genes: HW555_009204 (A0A835L0Z3)

Pathway: 5-phospho-alpha-D-ribose 1-diphosphate biosynthesis (metabolic intermediate biosynthesis) in Spodoptera exigua.
